A KEGG organism pathway
Organism: Lysinibacillus sp. B2A1 (Prokaryotes > Bacteria > Bacilli > Lysinibacillus)
The steps and any description are KEGG's general ones. This genome's genes are matched to them by orthology.

[Interactions and regulation (reference wiring, genes placed by orthology)]
- beta-Lactam antibiotics inhibits C3943_09085 [mrcA], C3943_10010 [pbp1b], C3943_04745 [acrB] and C3943_09025 [abcA]/C3943_25660 [abcA].
- beta-Lactam antibiotics indirectly activates C3943_05760 [oppA] group (C3943_05760 [oppA], C3943_19840 [oppA], C3943_05755 [oppB], C3943_19835 [oppB], C3943_05750 [oppC], C3943_19830 [oppC], C3943_05745 [oppD], C3943_19825 [oppD], C3943_05740 [oppF], C3943_19820 [oppF]).
- beta-Lactam antibiotics activates C3943_23825 [blaR1].
- C3943_23825 [blaR1] inhibits C3943_23830 [blaI].

[Genes]
- C3943_05760: ABC transporter substrate-binding protein [K15580]
- C3943_19840: peptide ABC transporter substrate-binding protein [K15580]
- C3943_05755: peptide ABC transporter permease [K15581]
- C3943_19835: peptide ABC transporter permease [K15581]
- C3943_05750: diguanylate cyclase [K15582]
- C3943_19830: ABC transporter permease [K15582]
- C3943_05745: peptide ABC transporter ATP-binding protein [K15583]
- C3943_19825: peptide ABC transporter ATP-binding protein [K15583]
- C3943_05740: peptide ABC transporter ATP-binding protein [K10823]
- C3943_19820: peptide ABC transporter ATP-binding protein [K10823]
- C3943_23825: peptidase M56 BlaR1 [K02172]
- C3943_23830: transcriptional regulator [K02171]
- C3943_04745: MFS transporter [K18138]
- C3943_09025: multidrug ABC transporter permease [K18104; EC 7.6.2.2]
- C3943_25660: multidrug ABC transporter permease [K18104; EC 7.6.2.2]
- C3943_09085: penicillin-binding protein 1A [K05366; EC 2.4.99.28, 3.4.16.4]
- C3943_10010: peptidoglycan glycosyltransferase [K03693]

The pathway described above: beta-Lactam resistance - Lysinibacillus sp. B2A1
KEGG pathway lyb01501
Class: Human Diseases > Drug resistance: antimicrobial
